L-cysteine biosynthesis in Slackia faecicanis

Class: Amino-acid biosynthesis. Proteins placed by automatic annotation (unreviewed entries).

Other members. Genes: DMP07_03685 (A0A3N0AG30)
